Multi-process regulation > phosphatidylinositol and inositol phosphate system > biosynthesis > inositol phosphate kinase activities > bifunctional inositol pyrophosphate kinase and phosphatase (VIP)
Digitaria exilis, MapMan bin assignment (PLAZA 5.0)

Identifier: 27.5.1.5.5
Parent bin: Multi-process regulation > phosphatidylinositol and inositol phosphate system > biosynthesis > inositol phosphate kinase activities

Genes assigned to this bin (6):
Dexi5A01G0028850, Dexi5A01G0028860, Dexi5B01G0029100, Dexi5B01G0029110, Dexi9A01G0012900, Dexi9B01G0015540
